RNA degradation - Olsenella sp. oral taxon 807
KEGG pathway olo03018
Organism: Olsenella sp. oral taxon 807 (Prokaryotes > Bacteria > Actinomycetota > Olsenella)
Derived from the reference map by orthology, which does not show that the pathway is active here.
Class: Genetic Information Processing > Folding, sorting and degradation

## Genes
  eno (ADJ70_01740): enolase [K01689; EC 4.2.1.11]
  ADJ70_13285: polynucleotide phosphorylase [K00962; EC 2.7.7.8]
  ADJ70_09410: DEAD/DEAH box helicase [K11927; EC 5.6.2.7]
  ADJ70_05665: DEAD/DEAH box helicase [K11927; EC 5.6.2.7]
  ADJ70_03485: 3'-5' exonuclease [K12573; EC 3.1.13.1]
  ADJ70_11585: hypothetical protein [K03654; EC 5.6.2.4]
  ADJ70_08940: transcription termination factor Rho [K03628]
  ADJ70_13220: ribonuclease [K18682; EC 3.1.-.-]
  ADJ70_13265: beta-lactamase [K12574; EC 3.1.-.-]
  dnaK (ADJ70_05345): molecular chaperone DnaK [K04043]
  groEL (ADJ70_04415): molecular chaperone GroEL [K04077; EC 5.6.1.7]
  ADJ70_12600: polyphosphate kinase [K00937; EC 2.7.4.1]
